AGORA2 Haemophilus pittmaniae HK 85, a genome-scale metabolic model of Haemophilus pittmaniae HK 85: subsystems with one or two reactions
Reactions are grouped by the subsystem they have in other AGORA2 strains.

1. Acetoacetyl Coenzyme A:Acetate Coa-Transferase, EC 6.2.1.16
   Acetoacetate + ATP + Coenzyme A -> Acetoacetyl-CoA + AMP + Diphosphate  (cytoplasm)
   Genes: unknown gene and (HMPREF9952_RS00465 or HMPREF9952_RS01215)
2. 2-Oxobutanoate formate lyase, EC 2.3.1.54
   2-Oxobutanoate + Coenzyme A -> Formate + Propanoyl-CoA  (cytoplasm)
   Genes: HMPREF9952_RS05665 or HMPREF9952_RS06720
Subsystem: Propanoate metabolism

1. Acetyl Coenzyme A Acp Transacylase, EC 2.3.1.38
   acyl carrier protein + Acetyl-CoA <-> Acetyl-ACP + Coenzyme A  (cytoplasm)
   Genes: unknown gene and HMPREF9952_RS03780
2. Malonyl Coenzyme A-Acp Transacylase, EC 2.3.1.85
   acyl carrier protein + Malonyl-CoA <-> Coenzyme A + Malonyl-[acyl-carrier protein]  (cytoplasm)
   Genes: HMPREF9952_RS03775
Subsystem: Fatty acid oxidation

1. Glucose-1-Phosphate Thymidylyltransferase, EC 2.7.7.24
   dTTP + D-Glucose 1-phosphate + proton -> dTDP-glucose(2-) + Diphosphate  (cytoplasm)
2. DTDPglucose 4, 6-Dehydratase, EC 4.2.1.46
   dTDP-glucose(2-) -> dTDP-4-dehydro-6-deoxy-alpha-D-glucose(2-) + Water  (cytoplasm)
   Genes: HMPREF9952_RS03110
Subsystem: Nucleotide sugar metabolism

1. B-galactosidase (Lactulose)
   Water + Lactulose -> D-Fructose + D-Galactose  (cytoplasm)
   Genes: 1035188.3.1974_12.peg
Subsystem: Heparan sulfate degradation

1. glutamyl-tRNA reductase, EC 1.2.1.70
   L-Glutamyl-tRNA(Glu) + proton + Nicotinamide adenine dinucleotide phosphate - reduced -> L-Glutamate 1-semialdehyde + Nicotinamide adenine dinucleotide phosphate + tRNA (Glu)  (cytoplasm)
   Genes: HMPREF9952_RS08515
2. Glutamyl-tRNA synthetase, EC 6.1.1.17
   ATP + L-glutamate + tRNA (Glu) -> AMP + L-Glutamyl-tRNA(Glu) + Diphosphate  (cytoplasm)
   Genes: HMPREF9952_RS00900
Subsystem: tRNA Charging

1. GTP Cyclohydrolase I, EC 3.5.4.16
   GTP + Water -> 7,8-dihydroneopterin 3-triphosphate(4-) + Formate + proton  (cytoplasm)
   Genes: HMPREF9952_RS00255
Subsystem: Tetrahydrobiopterin metabolism

1. Carboxylic Acid Dissociation, EC 4.2.1.1
   Carbon dioxide + Water <-> proton + Bicarbonate  (cytoplasm)
   Genes: HMPREF9952_RS00095 or HMPREF9952_RS04805
Subsystem: Miscellaneous

1. Reduced azurin oxygen oxidoreductase
   Water + Nitric oxide + Oxidized azurin <-> 2 proton + Nitrite + Reduced azurin  (cytoplasm)
   Genes: HMPREF9952_RS08610
Subsystem: Nitrogen metabolism

1. Inorganic Diphosphatase, EC 3.6.1.1
   Water + Diphosphate -> proton + 2 hydrogenphosphate  (cytoplasm)
   Genes: HMPREF9952_RS03375
Subsystem: Oxidative phosphorylation

1. RE1944, EC 2.3.1.65
   ATP + Lipoate <-> lipoyl-AMP(1-) + Diphosphate  (cytoplasm)
   Genes: HMPREF9952_RS01310
Subsystem: Lipoate metabolism

1. Superoxide Dismutase, EC 1.15.1.1
   2 proton + 2 superoxide -> Hydrogen peroxide + O2  (cytoplasm)
   Genes: HMPREF9952_RS07140
2. hydrogen peroxide reductase (thioredoxin), EC 1.11.1.7
   Hydrogen peroxide + Reduced thioredoxin -> 2 Water + Oxidized thioredoxin  (cytoplasm)
   Genes: HMPREF9952_RS07250 or HMPREF9952_RS01665
Subsystem: ROS detoxification

1. Thiamin Pyrophosphokinase (Ec 2.7.6.2)
   ATP + Thiamin -> AMP + proton + Thiamine diphosphate  (cytoplasm)
   Genes: HMPREF9952_RS05020
Subsystem: Thiamine metabolism

1. UDPglucoseNAD+ oxidoreductase, EC 1.1.1.22
   Water + 2 Nicotinamide adenine dinucleotide + UDPglucose <-> 3 proton + 2 Nicotinamide adenine dinucleotide - reduced + UDP-D-glucuronate  (cytoplasm)
   Genes: HMPREF9952_RS06590
Subsystem: Pentose and glucuronate interconversions

1. ATP:(R)-Glycerate 3-Phosphotransferase Ec:2.7.1.31
   ATP + D-glycerate -> 3-Phospho-D-glycerate + ADP + proton  (cytoplasm)
   Genes: HMPREF9952_RS09685
Subsystem: Unassigned